D-Amino acid metabolism - Pseudoduganella armeniaca
KEGG pathway masz00470
Organism: Pseudoduganella armeniaca (Prokaryotes > Bacteria > Betaproteobacteria > Pseudoduganella)
Derived from the reference map by orthology, which does not show that the pathway is active here.
Class: Metabolism > Metabolism of other amino acids

Hydroxyproline degradation, trans-4-hydroxy-L-proline => 2-oxoglutarate (module M00948, complete in this genome):
(1) Hydroxyproline <=> cis-4-Hydroxy-D-proline (R03296, EC 5.1.1.8). Catalysed by 4-hydroxyproline epimerase: C9I28_07885.
(2) cis-4-Hydroxy-D-proline => 1-Pyrroline-4-hydroxy-2-carboxylate. cis-4-Hydroxy-D-proline + Acceptor <=> 1-Pyrroline-4-hydroxy-2-carboxylate + Reduced acceptor (R11428, EC 1.5.99.-). Catalysed by D-hydroxyproline dehydrogenase subunit beta: C9I28_07870; D-hydroxyproline dehydrogenase subunit alpha: C9I28_07860; D-hydroxyproline dehydrogenase subunit gamma: C9I28_07865.
(3) 1-Pyrroline-4-hydroxy-2-carboxylate => 2,5-Dioxopentanoate. 1-Pyrroline-4-hydroxy-2-carboxylate + H2O <=> 2,5-Dioxopentanoate + Ammonia (R02280, EC 3.5.4.22). Catalysed by 1-pyrroline-4-hydroxy-2-carboxylate deaminase: C9I28_07875.
(4) 2,5-Dioxopentanoate => 2-Oxoglutarate. 2,5-Dioxopentanoate + NADP+ + H2O <=> 2-Oxoglutarate + NADPH + H+ (R00264, EC 1.2.1.26). Catalysed by 2,5-dioxopentanoate dehydrogenase: C9I28_19475, C9I28_18920, C9I28_04720.

Further reactions:
L-Arginine <=> D-Arginine (R00567, EC 5.1.1.10). Catalysed by amino-acid racemase: C9I28_09905.
L-Alanine <=> D-Alanine (R00401, EC 5.1.1.1). Catalysed by alanine racemase: alr (C9I28_11975).
D-Alanine => D-Alanyl-D-alanine. ATP + 2 D-Alanine <=> ADP + Orthophosphate + D-Alanyl-D-alanine (R01150, EC 6.3.2.4). Catalysed by D-alanine-D-alanine ligase: C9I28_07245.
L-Aspartate <=> D-Aspartate (R00491, EC 5.1.1.13). Catalysed by aspartate racemase: C9I28_22510.
L-Glutamine <=> D-Glutamine (R00579, EC 5.1.1.10). Catalysed by amino-acid racemase: C9I28_09905.
D-Glutamate => UDP-N-acetylmuramoyl-L-alanyl-D-glutamate. ATP + UDP-N-acetylmuramoyl-L-alanine + D-Glutamate <=> ADP + Orthophosphate + UDP-N-acetylmuramoyl-L-alanyl-D-glutamate (R02783, EC 6.3.2.9). Catalysed by UDP-N-acetylmuramoylalanine--D-glutamate ligase: C9I28_07225.
L-Glutamate <=> D-Glutamate (R00260, EC 5.1.1.3). Catalysed by glutamate racemase: murI (C9I28_08435).
L-Serine <=> D-Serine (R00589, EC 5.1.1.10). Catalysed by amino-acid racemase: C9I28_09905.
D-Serine <=> Pyruvate. D-Serine <=> Pyruvate + Ammonia (R00221, EC 4.3.1.18). Catalysed by D-serine dehydratase: C9I28_02555.
L-Ornithine <=> D-Ornithine (R00672, EC 5.1.1.10). Catalysed by amino-acid racemase: C9I28_09905.
D-Phenylalanine => Phenylpyruvate. D-Phenylalanine + H2O + Quinone <=> Phenylpyruvate + Ammonia + Hydroquinone (R01374, EC 1.4.5.1). Catalysed by D-amino-acid dehydrogenase: C9I28_01205, C9I28_22565, C9I28_12770.
L-Cysteine <=> D-Cysteine (R00903, EC 5.1.1.10). Catalysed by amino-acid racemase: C9I28_09905.
LL-2,6-Diaminoheptanedioate <=> meso-2,6-Diaminoheptanedioate (R02735, EC 5.1.1.7). Catalysed by diaminopimelate epimerase: C9I28_27040.
meso-2,6-Diaminoheptanedioate => L-Lysine. meso-2,6-Diaminoheptanedioate <=> L-Lysine + CO2 (R00451, EC 4.1.1.20). Catalysed by diaminopimelate decarboxylase: C9I28_17000, lysA (C9I28_26180), C9I28_02715.
L-Lysine <=> D-Lysine (R00460, EC 5.1.1.10). Catalysed by amino-acid racemase: C9I28_09905.

Modules complete in this genome:
Hydroxyproline degradation, trans-4-hydroxy-L-proline => 2-oxoglutarate (M00948)
